Regulation of lipolysis in adipocytes - Sarcophilus harrisii (Tasmanian devil)
KEGG pathway shr04923
Organism: Sarcophilus harrisii (Tasmanian devil) (Eukaryotes > Animals > Mammals > other Metatheria)
Genes are placed on KEGG's reference pathway by orthology. The organism may not use every step.
Class: Organismal Systems > Endocrine system

Lipolysis in adipocytes, the hydrolysis of triacylglycerol (TAG) to release fatty acids (FAs) and glycerol for use by other organs as energy substrates, is a unique function of white adipose tissue. Lipolysis is under tight hormonal control. During fasting, catecholamines, by binding to Gs-coupled-adrenergic receptors (-AR), activate adenylate cyclase (AC) to increase cAMP and activate protein kinase A (PKA). PKA phosphorylates target protein such as hormone-sensitive lipase (HSL) and perilipin 1 (PLIN). PLIN phosphorylation is a key event in the sequential activation of TAG hydrolysis involving adipose triglyceride lipase (ATGL), HSL, and monoglyceride lipase (MGL). During the fed state, insulin, through activation of phosphodiesterase-3B (PDE-3B), inhibits catecholamine-induced lipolysis via the degradation of cAMP.

Interactions and regulation (reference wiring, genes placed by orthology):
- Key: -> activation, -| inhibition, => induced expression, =| repressed expression, --- binding, -+- dissociation, ..> indirect effect, -/- lost interaction, ... state change.
- Corticosterone => PNPLA2 (indirect effect)
- PNPLA2 --- ABHD5
- TSHB/CGA -> TSHR
- TSHR -> GNAS
- GNAS -> ADCY1 group (ADCY1, ADCY2, ADCY3, ADCY4, ADCY6, ADCY7, ADCY8, ADCY9)
- ADCY1 group -> 3',5'-Cyclic AMP
- 3',5'-Cyclic AMP -> PRKACA group (PRKACA, PRKACB, 100913731 [PKA], 100929360 [PKA])
- PRKACA group -> PLIN1; LIPE (phosphorylation)
- L-Adrenaline -> ADRB1/ADRB2/ADRB3
- ADRB1/ADRB2/ADRB3 -> GNAS
- L-Noradrenaline -> ADRB1/ADRB2/ADRB3
- CIDEC --- PLIN1
- FABP4 --- Fatty acid
- NPPA -> NPR1
- NPR1 -> 3',5'-Cyclic GMP
- 3',5'-Cyclic GMP -> PRKG1/PRKG2
- PRKG1/PRKG2 -> PLIN1; LIPE (phosphorylation)
- INSR -> IRS1/IRS2/IRS4
- INSR -> 100932220 [PLA2G16]/100932477 [PLA2G16] (indirect effect)
- INSR =| PNPLA2 (indirect effect)
- 100932220 [PLA2G16]/100932477 [PLA2G16] -> Arachidonate
- IRS1/IRS2/IRS4 -> PIK3CB group (PIK3CB, PIK3CA, PIK3CD, PIK3R1, PIK3R2, PIK3R3)
- PIK3CB group -> AKT3/AKT1/AKT2 (indirect effect)
- AKT3/AKT1/AKT2 -> PDE3B
- Adenosine -> ADORA1
- ADORA1 -> GNAI2/GNAI1/GNAI3
- GNAI2/GNAI1/GNAI3 -| ADCY1 group
- Prostaglandin E2 -> PTGER3
- PTGER3 -> GNAI2/GNAI1/GNAI3
- NPY -> NPY1R
- NPY1R -> GNAI2/GNAI1/GNAI3

Genes:
- TSHB (100927019): thyrotropin subunit beta [K05251]
- CGA (100915093): LOW QUALITY PROTEIN: glycoprotein hormones alpha chain [K08522]
- TSHR (100918071): thyrotropin receptor [K04249]
- ADRB1 (116421895): beta-1 adrenergic receptor [K04141]
- ADRB2 (100928854): beta-2 adrenergic receptor [K04142]
- ADRB3 (100935351): beta-3 adrenergic receptor [K04143]
- GNAS (100930666): guanine nucleotide-binding protein G(s) subunit alpha [K04632]
- ADCY1 (100922193): adenylate cyclase type 1 [K08041; EC 4.6.1.1]
- ADCY2 (100922434): adenylate cyclase type 2 [K08042; EC 4.6.1.1]
- ADCY3 (100925657): adenylate cyclase type 3 [K08043; EC 4.6.1.1]
- ADCY4 (100920243): adenylate cyclase type 4 isoform X1 [K08044; EC 4.6.1.1]
- ADCY6 (100932634): adenylate cyclase type 6 isoform X1 [K08046; EC 4.6.1.1]
- ADCY7 (100929278): adenylate cyclase type 7 isoform X3 [K08047; EC 4.6.1.1]
- ADCY8 (100923926): adenylate cyclase type 8 isoform X1 [K08048; EC 4.6.1.1]
- ADCY9 (100926025): adenylate cyclase type 9 isoform X2 [K08049; EC 4.6.1.1]
- 100913731: cAMP-dependent protein kinase catalytic subunit alpha-like [K04345; EC 2.7.11.11]
- PRKACA (100915481): cAMP-dependent protein kinase catalytic subunit alpha [K04345; EC 2.7.11.11]
- 100929360: cAMP-dependent protein kinase catalytic subunit alpha [K04345; EC 2.7.11.11]
- PRKACB (100934183): cAMP-dependent protein kinase catalytic subunit beta isoform X2 [K04345; EC 2.7.11.11]
- NPPA (100928886): natriuretic peptides A [K12334]
- NPR1 (100921526): atrial natriuretic peptide receptor 1 isoform X1 [K12323; EC 4.6.1.2]
- PRKG1 (100928746): cGMP-dependent protein kinase 1 isoform X1 [K07376; EC 2.7.11.12]
- PRKG2 (100927283): cGMP-dependent protein kinase 2 isoform X1 [K19477; EC 2.7.11.12]
- PLIN1 (100924786): perilipin-1 isoform X1 [K08768]
- CIDEC (100925073): cell death activator CIDE-3 [K25878]
- LIPE (100926393): hormone-sensitive lipase [K07188; EC 3.1.1.79]
- PNPLA2 (100925043): patatin-like phospholipase domain-containing protein 2 [K16816; EC 3.1.1.3]
- ABHD5 (100916744): 1-acylglycerol-3-phosphate O-acyltransferase ABHD5 isoform X1 [K13699; EC 2.3.1.51]
- MGLL (100926982): monoglyceride lipase isoform X6 [K01054; EC 3.1.1.23]
- FABP4 (100921042): fatty acid-binding protein, adipocyte [K08753]
- AQP7 (100930496): aquaporin-7 isoform X1 [K08771]
- INSR (100929204): insulin receptor isoform X1 [K04527; EC 2.7.10.1]
- IRS1 (100918116): insulin receptor substrate 1 [K16172]
- IRS2 (100924829): insulin receptor substrate 2 [K07187]
- IRS4 (100931354): insulin receptor substrate 4 [K07187]
- PIK3CB (100929811): phosphatidylinositol 4,5-bisphosphate 3-kinase catalytic subunit beta isoform [K00922; EC 2.7.1.153]
- PIK3CA (100932099): phosphatidylinositol 4,5-bisphosphate 3-kinase catalytic subunit alpha isoform [K00922; EC 2.7.1.153]
- PIK3CD (105749979): phosphatidylinositol 4,5-bisphosphate 3-kinase catalytic subunit delta isoform [K00922; EC 2.7.1.153]
- PIK3R1 (100924976): phosphatidylinositol 3-kinase regulatory subunit alpha isoform X2 [K02649]
- PIK3R2 (100926892): phosphatidylinositol 3-kinase regulatory subunit beta [K02649]
- PIK3R3 (100935230): phosphatidylinositol 3-kinase regulatory subunit gamma isoform X1 [K02649]
- AKT3 (100913262): RAC-gamma serine/threonine-protein kinase [K04456; EC 2.7.11.1]
- AKT1 (100917987): RAC-alpha serine/threonine-protein kinase [K04456; EC 2.7.11.1]
- AKT2 (100925440): RAC-beta serine/threonine-protein kinase [K04456; EC 2.7.11.1]
- PDE3B (100934547): cGMP-inhibited 3',5'-cyclic phosphodiesterase B isoform X1 [K13296; EC 3.1.4.17]
- 100932220: uncharacterized protein LOC100932220 [K16817; EC 3.1.1.32, 3.1.1.4]
- 100932477: phospholipase A and acyltransferase 3 isoform X2 [K16817; EC 3.1.1.32, 3.1.1.4]
- PTGS1 (100914094): prostaglandin G/H synthase 1 isoform X1 [K00509; EC 1.14.99.1]
- PTGS2 (100926756): prostaglandin G/H synthase 2 [K11987; EC 1.14.99.1]
- ADORA1 (100921347): adenosine receptor A1 isoform X1 [K04265]
- PTGER3 (116423723): prostaglandin E2 receptor EP3 subtype isoform X1 [K04260]
- NPY (100925985): pro-neuropeptide Y [K05232]
- NPY1R (100922666): neuropeptide Y receptor type 1 [K04204]
- GNAI2 (100914706): guanine nucleotide-binding protein G(i) subunit alpha-2 [K04630]
- GNAI1 (100916740): guanine nucleotide-binding protein G(i) subunit alpha-1 isoform X1 [K04630]
- GNAI3 (100928725): guanine nucleotide-binding protein G(i) subunit alpha [K04630]
